CTP biosynthesis via de novo pathway in Amycolatopsis rhizosphaerae

Class: Pyrimidine metabolism. Proteins placed by automatic annotation (unreviewed entries).

Sub-pathway: UDP from UMP (UMPK route)
Step 1 of 1: UMP kinase (EC 2.7.4.22). Genes: pyrH (FNH05_21610, A0A558C684)
  UMP + ATP = UDP + ADP [RHEA:24400]

Sub-pathway: CTP from UDP
Step 2 of 2: CTP synthase (glutamine hydrolyzing) (EC 6.3.4.2). Genes: FNH05_29635 (A0A558B0I5)
  UTP + L-glutamine + ATP + H2O = CTP + L-glutamate + ADP + phosphate + 2 H(+) [RHEA:26426]
Step 2 of 2: CTP synthase (glutamine hydrolyzing) (EC 6.3.4.2). Genes: pyrG (FNH05_15170, A0A558CRF6)
  UTP + L-glutamine + ATP + H2O = CTP + L-glutamate + ADP + phosphate + 2 H(+) [RHEA:26426]
  L-glutamine + H2O = L-glutamate + NH4(+) [RHEA:15889]
  UTP + NH4(+) + ATP = CTP + ADP + phosphate + 2 H(+) [RHEA:16597]
